development > unspecified;stress > abiotic > drought/salt;Co-factor and vitamine metabolism > pantothenate
Chlamydomonas reinhardtii, MapMan bin assignment (MapMan 3, JGI v5.5)

Parent bin: development > unspecified;stress > abiotic > drought/salt;Co-factor and vitamine metabolism
Child terms with annotated genes: development > unspecified;stress > abiotic > drought/salt;Co-factor and vitamine metabolism > pantothenate > pantetheine-phosphate adenylyltransferase  (PPAT) (1)

development > unspecified;stress > abiotic > drought/salt;Co-factor and vitamine metabolism > pantothenate > pantetheine-phosphate adenylyltransferase  (PPAT) (1):
CHLRE_13g590550v5
